Organism: Pandoraea faecigallinarum. Proteins placed by automatic annotation (unreviewed entries).

Sub-pathway: 2,5-dioxopentanoate from D-glucarate
Step 1 of 2: glucarate dehydratase (EC 4.2.1.40). Genes: gudD (AB870_01855, A0A0H3X0E8)
  D-glucarate = 5-dehydro-4-deoxy-D-glucarate + H2O [RHEA:14573]
Step 2 of 2: 5-dehydro-4-deoxyglucarate dehydratase (EC 4.2.1.41). Genes: AB870_06930 (A0A0H3WTN8)
  5-dehydro-4-deoxy-D-glucarate + H(+) = 2,5-dioxopentanoate + CO2 + H2O [RHEA:24608]

Pathway: D-glucarate degradation (carbohydrate acid metabolism) in Pandoraea faecigallinarum.
